Lipids in Desulfobulbus japonicus DSM 18378
Subsystem of EMBL GEMs Desulfobulbus japonicus DSM 18378, a genome-scale metabolic model of Desulfobulbus japonicus DSM 18378. It holds 4 reactions and 2 genes.
The model file names no subsystems; reactions are grouped by the subsystem or pathway that their identifiers have in BiGG, VMH, KEGG or MetaCyc, so a group may be only a fragment of its pathway.

reaction | equation | compartment | EC | gene rule | PMID
Acetyl CoA C acyltransferase  decanoyl CoA | Acetyl-CoA + Decanoyl CoA <-> 3-Oxododecanoyl-CoA + CoA | cytosol | 2.3.1.16 | WP_028581474.1 | -
Acetyl CoA C acyltransferase  dodecanoyl CoA | Acetyl-CoA + Dodecanoyl CoA n C120CoA <-> 3-Oxotetradecanoyl-CoA + CoA | cytosol | - | WP_028581474.1 | -
Acyl CoA dehydrogenase  decanoyl CoA | NAD+ + Decanoyl CoA <-> Trans-Dec-2-enoyl-CoA + H+ + NADH | cytosol | 1.1.1, 1.3.99.3 | WP_028579077.1 | -
Acyl CoA dehydrogenase  dodecanoyl CoA | NAD+ + Dodecanoyl CoA n C120CoA <-> H+ + NADH + Trans Dodec 2 enoyl CoA | cytosol | - | WP_028579077.1 | -